L-threonine biosynthesis in Lampropedia aestuarii

Class: Amino-acid biosynthesis. Proteins placed by automatic annotation (unreviewed entries).

Sub-pathway: L-threonine from L-aspartate
Step 1 of 5: aspartate kinase (EC 2.7.2.4). Genes: E8K88_13915 (A0A4V3YWM1)
  L-aspartate + ATP = 4-phospho-L-aspartate + ADP [RHEA:23776]
Step 2 of 5: aspartate-semialdehyde dehydrogenase (EC 1.2.1.11). Genes: asd (E8K88_06530, A0A4S5BPJ9)
  L-aspartate 4-semialdehyde + phosphate + NADP(+) = 4-phospho-L-aspartate + NADPH + H(+) [RHEA:24284]
Step 4 of 5: homoserine kinase (EC 2.7.1.39). Genes: thrB (E8K88_12855, A0A4S5BMM8)
  L-homoserine + ATP = O-phospho-L-homoserine + ADP + H(+) [RHEA:13985]

Not placed at a step:
Other members. Genes: E8K88_15055 (A0A4S5BKK7)
